Organism: Glycomyces albidus. Proteins placed by automatic annotation (unreviewed entries).

Sub-pathway: IMP from 5-formamido-1-(5-phospho-D-ribosyl)imidazole-4-carboxamide
Step 1 of 1: IMP cyclohydrolase (EC 3.5.4.10); phosphoribosylaminoimidazolecarboxamide formyltransferase (EC 2.1.2.3). Genes: purH (GFD30_22310, A0A6L5GF93)
  IMP + H2O = 5-formamido-1-(5-phospho-D-ribosyl)imidazole-4-carboxamide [RHEA:18445]
  (6R)-10-formyltetrahydrofolate + 5-amino-1-(5-phospho-beta-D-ribosyl)imidazole-4-carboxamide = 5-formamido-1-(5-phospho-D-ribosyl)imidazole-4-carboxamide + (6S)-5,6,7,8-tetrahydrofolate [RHEA:22192]

Sub-pathway: N(1)-(5-phospho-D-ribosyl)glycinamide from 5-phospho-alpha-D-ribose 1-diphosphate
Step 1 of 2: amidophosphoribosyltransferase (EC 2.4.2.14). Genes: purF (GFD30_14535, A0A6L5GAQ6)
  5-phospho-beta-D-ribosylamine + L-glutamate + diphosphate = 5-phospho-alpha-D-ribose 1-diphosphate + L-glutamine + H2O [RHEA:14905]
Step 2 of 2: phosphoribosylamine--glycine ligase (EC 6.3.4.13). Genes: purD (GFD30_14500, A0A6L5GB20)
  5-phospho-beta-D-ribosylamine + glycine + ATP = N(1)-(5-phospho-beta-D-ribosyl)glycinamide + ADP + phosphate + H(+) [RHEA:17453]

Sub-pathway: N(2)-formyl-N(1)-(5-phospho-D-ribosyl)glycinamide from N(1)-(5-phospho-D-ribosyl)glycinamide (10-formyl THF route)
Step 1 of 1: phosphoribosylglycinamide formyltransferase 1 (EC 2.1.2.2). Genes: purN (GFD30_22320, A0A6L5GF28)
  N(1)-(5-phospho-beta-D-ribosyl)glycinamide + (6R)-10-formyltetrahydrofolate = N(2)-formyl-N(1)-(5-phospho-beta-D-ribosyl)glycinamide + (6S)-5,6,7,8-tetrahydrofolate + H(+) [RHEA:15053]

Sub-pathway: 5-amino-1-(5-phospho-D-ribosyl)imidazole from N(2)-formyl-N(1)-(5-phospho-D-ribosyl)glycinamide
Step 1 of 2: phosphoribosylformylglycinamidine synthase (EC 6.3.5.3). Genes: purS (GFD30_14510, A0A6L5GAN1), purL (GFD30_14520, A0A6L5GAU5)
  N(2)-formyl-N(1)-(5-phospho-beta-D-ribosyl)glycinamide + L-glutamine + ATP + H2O = 2-formamido-N(1)-(5-O-phospho-beta-D-ribosyl)acetamidine + L-glutamate + ADP + phosphate + H(+) [RHEA:17129]
Step 1 of 2: phosphoribosylformylglycinamidine synthase (EC 6.3.5.3); glutaminase (EC 3.5.1.2). Genes: purQ (GFD30_14515, A0A6L5GB34)
  N(2)-formyl-N(1)-(5-phospho-beta-D-ribosyl)glycinamide + L-glutamine + ATP + H2O = 2-formamido-N(1)-(5-O-phospho-beta-D-ribosyl)acetamidine + L-glutamate + ADP + phosphate + H(+) [RHEA:17129]
  L-glutamine + H2O = L-glutamate + NH4(+) [RHEA:15889]
Step 2 of 2: phosphoribosylformylglycinamidine cyclo-ligase (EC 6.3.3.1). Genes: purM (GFD30_14540, A0A6L5GAZ1)
  2-formamido-N(1)-(5-O-phospho-beta-D-ribosyl)acetamidine + ATP = 5-amino-1-(5-phospho-beta-D-ribosyl)imidazole + ADP + phosphate + H(+) [RHEA:23032]

Sub-pathway: 5-amino-1-(5-phospho-D-ribosyl)imidazole-4-carboxylate from 5-amino-1-(5-phospho-D-ribosyl)imidazole (N5-CAIR route)
Step 1 of 2: 5-(carboxyamino)imidazole ribonucleotide synthase (EC 6.3.4.18). Genes: purK (GFD30_05985, A0A6L5G635)
  5-amino-1-(5-phospho-beta-D-ribosyl)imidazole + hydrogencarbonate + ATP = 5-carboxyamino-1-(5-phospho-D-ribosyl)imidazole + ADP + phosphate + 2 H(+) [RHEA:19317]
Step 2 of 2: 5-(carboxyamino)imidazole ribonucleotide mutase (EC 5.4.99.18). Genes: purE (GFD30_05990, A0A6L5G6A6)
  5-carboxyamino-1-(5-phospho-D-ribosyl)imidazole + H(+) = 5-amino-1-(5-phospho-D-ribosyl)imidazole-4-carboxylate [RHEA:13193]

Sub-pathway: 5-amino-1-(5-phospho-D-ribosyl)imidazole-4-carboxamide from 5-amino-1-(5-phospho-D-ribosyl)imidazole-4-carboxylate
Step 1 of 2: phosphoribosylaminoimidazolesuccinocarboxamide synthase (EC 6.3.2.6). Genes: purC (GFD30_02745, A0A6L5G4E0)
  5-amino-1-(5-phospho-D-ribosyl)imidazole-4-carboxylate + L-aspartate + ATP = (2S)-2-[5-amino-1-(5-phospho-beta-D-ribosyl)imidazole-4-carboxamido]succinate + ADP + phosphate + 2 H(+) [RHEA:22628]

Sub-pathway: formate from 10-formyl-5,6,7,8-tetrahydrofolate
Step 1 of 1: formyltetrahydrofolate deformylase (EC 3.5.1.10). Genes: purU (GFD30_23260, A0A6L5GFW8)
  (6R)-10-formyltetrahydrofolate + H2O = (6S)-5,6,7,8-tetrahydrofolate + formate + H(+) [RHEA:19833]

Pathway: IMP biosynthesis via de novo pathway (purine metabolism) in Glycomyces albidus.
